A KEGG organism pathway
Organism: Rhizorhabdus dicambivorans (Prokaryotes > Bacteria > Alphaproteobacteria > Rhizorhabdus)
Projected from a reference pathway through KEGG orthologs, so not all of it need apply to this organism.

Reaction sequence 1 (genes listed for only part of it):
1. Cyclohexane-1-carboxylate => Cyclohexane-1-carbonyl-CoA. Cyclohexane-1-carboxylate + CoA + ATP <=> Cyclohexane-1-carbonyl-CoA + AMP + Diphosphate (R05620, EC 6.2.1.-). Catalysed by cyclohexanecarboxylate-CoA ligase: CMV14_19900.
2. Cyclohexane-1-carbonyl-CoA => Cyclohex-1-ene-1-carbonyl-CoA. Reaction R05619. No gene is listed for this step.
3. Cyclohex-1-ene-1-carbonyl-CoA => 2-Hydroxycyclohexane-1-carbonyl-CoA. Reaction R05600. No gene is listed for this step.
4. 2-Hydroxycyclohexane-1-carbonyl-CoA => 2-Oxocyclohexane-1-carbonyl-CoA. 2-Hydroxycyclohexane-1-carbonyl-CoA + NAD+ <=> 2-Oxocyclohexane-1-carbonyl-CoA + NADH + H+ (R05582, EC 1.1.1.-). Catalysed by 2-hydroxycyclohexanecarboxyl-CoA dehydrogenase: CMV14_05665, CMV14_20030.
5. 2-Oxocyclohexane-1-carbonyl-CoA => Pimeloyl-CoA. 2-Oxocyclohexane-1-carbonyl-CoA + H2O <=> Pimeloyl-CoA (R05592, EC 3.1.2.-). Catalysed by 2-ketocyclohexanecarboxyl-CoA hydrolase: CMV14_20630.

Further reactions:
Cyclohexane-1-carboxylate => trans-4-Hydroxycyclohexanecarboxylate. Cyclohexane-1-carboxylate + 2 Reduced ferredoxin + Oxygen + 2 H+ <=> trans-4-Hydroxycyclohexanecarboxylate + 2 Oxidized ferredoxin + H2O (R13327, EC 1.14.15.40). Catalysed by 3-phenylpropionate/trans-cinnamate dioxygenase ferredoxin reductase component: CMV14_13115, CMV14_20885; ferredoxin, 2Fe-2S: CMV14_03905, CMV14_06810, CMV14_13120, CMV14_14480, CMV14_18565, CMV14_19510, CMV14_19980, CMV14_20570, CMV14_20590, CMV14_22725, CMV14_23645.
2-Hydroxy-2,4-pentadienoate => 4-Hydroxy-2-oxopentanoate. 2-Hydroxy-2,4-pentadienoate + H2O <=> 4-Hydroxy-2-oxopentanoate (R02601, EC 4.2.1.80). Catalysed by 2-keto-4-pentenoate hydratase: CMV14_07055, CMV14_10290, CMV14_17560.
4-Hydroxy-2-oxopentanoate => Acetaldehyde + Pyruvate. Acetaldehyde + Pyruvate <=> 4-Hydroxy-2-oxopentanoate (R00750, EC 4.1.3.39). Catalysed by 4-hydroxy 2-oxovalerate aldolase: dmpG (CMV14_04950).
Acetaldehyde <=> Acetyl-CoA. Acetaldehyde + CoA + NAD+ <=> Acetyl-CoA + NADH + H+ (R00228, EC 1.2.1.10). Catalysed by acetaldehyde dehydrogenase: CMV14_04955.
2-Hydroxymuconate <=> gamma-Oxalocrotonate (R03966, EC 5.3.2.6). Catalysed by 4-oxalocrotonate tautomerase: CMV14_22455.
2-Maleylacetate => 3-Oxoadipate. 3-Oxoadipate + NAD+ <=> 2-Maleylacetate + NADH + H+ (R02988, EC 1.3.1.32). Catalysed by maleylacetate reductase: CMV14_03840, CMV14_07425, CMV14_13100.
3-Oxoadipyl-CoA => Succinyl-CoA + Acetyl-CoA. Succinyl-CoA + Acetyl-CoA <=> CoA + 3-Oxoadipyl-CoA (R00829, EC 2.3.1.16, 2.3.1.174). Catalysed by acetyl-CoA acyltransferase: CMV14_07550, CMV14_18865, CMV14_23050; 3-oxoadipyl-CoA thiolase: pcaF (CMV14_08185).
2-Maleylacetate => 3-Oxoadipate. 3-Oxoadipate + NADP+ <=> 2-Maleylacetate + NADPH + H+ (R02989, EC 1.3.1.32). Catalysed by maleylacetate reductase: CMV14_03840, CMV14_07425, CMV14_13100.
2-Carboxy-2,5-dihydro-5-oxofuran-2-acetate <=> 2-Oxo-2,3-dihydrofuran-5-acetate. 2-Carboxy-2,5-dihydro-5-oxofuran-2-acetate <=> 2-Oxo-2,3-dihydrofuran-5-acetate + CO2 (R03470, EC 4.1.1.44). Catalysed by 4-carboxymuconolactone decarboxylase: CMV14_05520, CMV14_20055.
3,4-Dihydroxybenzoate => 4-Carboxy-2-hydroxymuconate semialdehyde. 3,4-Dihydroxybenzoate + Oxygen <=> 4-Carboxy-2-hydroxymuconate semialdehyde (R01632, EC 1.13.11.8). Catalysed by protocatechuate 4,5-dioxygenase, alpha chain: ligA (CMV14_06885); protocatechuate 4,5-dioxygenase, beta chain: CMV14_06890.
Parapyruvate => Pyruvate. Parapyruvate <=> 2 Pyruvate (R00008, EC 4.1.3.17). Catalysed by 4-hydroxy-4-methyl-2-oxoglutarate aldolase: ligK (CMV14_06865), CMV14_06940.
Pimeloyl-CoA => 6-Carboxyhex-2-enoyl-CoA. Pimeloyl-CoA + NAD+ <=> 6-Carboxyhex-2-enoyl-CoA + NADH + H+ (R05311, EC 1.3.1.62). Catalysed by pimeloyl-CoA dehydrogenase large subunit: CMV14_05550; pimeloyl-CoA dehydrogenase small subunit: CMV14_05555.
3-Hydroxypimeloyl-CoA => 3-Oxopimeloyl-CoA. 3-Hydroxypimeloyl-CoA + NAD+ <=> 3-Oxopimeloyl-CoA + NADH + H+ (R05305, EC 1.1.1.35). Catalysed by 3-hydroxyacyl-CoA dehydrogenase: CMV14_07580, CMV14_19500, CMV14_23045.
3-Oxopimeloyl-CoA => Glutaryl-CoA. 3-Oxopimeloyl-CoA + CoA <=> Glutaryl-CoA + Acetyl-CoA (R05586, EC 2.3.1.16). Catalysed by acetyl-CoA acyltransferase: CMV14_07550, CMV14_18865, CMV14_23050.
Glutaryl-CoA => Crotonoyl-CoA. Glutaryl-CoA + Electron-transferring flavoprotein <=> Crotonoyl-CoA + Reduced electron-transferring flavoprotein + CO2 (R02488, EC 1.3.8.6). Catalysed by glutaryl-CoA dehydrogenase: CMV14_04985.
Crotonoyl-CoA => (S)-3-Hydroxybutanoyl-CoA. (S)-3-Hydroxybutanoyl-CoA <=> Crotonoyl-CoA + H2O (R03026, EC 4.2.1.17). Catalysed by enoyl-CoA hydratase: CMV14_14270, CMV14_19555.
(S)-3-Hydroxybutanoyl-CoA => Acetoacetyl-CoA. (S)-3-Hydroxybutanoyl-CoA + NADP+ <=> Acetoacetyl-CoA + NADPH + H+ (R01976, EC 1.1.1.157). Catalysed by 3-hydroxybutyryl-CoA dehydrogenase: CMV14_02080, CMV14_08230, CMV14_14495.
Acetoacetyl-CoA => Acetyl-CoA. 2 Acetyl-CoA <=> CoA + Acetoacetyl-CoA (R00238, EC 2.3.1.16, 2.3.1.9). Catalysed by acetyl-CoA C-acetyltransferase: CMV14_07550, CMV14_18865, CMV14_01120, CMV14_03740, CMV14_03855, CMV14_04645, CMV14_05700, CMV14_05955, CMV14_07235, CMV14_08150, CMV14_10040, CMV14_14170, CMV14_19505, CMV14_20710; acetyl-CoA acyltransferase: CMV14_07550, CMV14_18865, CMV14_23050.
2,3-Dihydroxybenzoate => 3-Carboxy-2-hydroxymuconate semialdehyde. 2,3-Dihydroxybenzoate + Oxygen <=> 3-Carboxy-2-hydroxymuconate semialdehyde (R01507, EC 1.13.11.14). Catalysed by 2,3-dihydroxy-p-cumate/2,3-dihydroxybenzoate 3,4-dioxygenase: CMV14_03920, CMV14_18595, CMV14_18655.
2-Hydroxy-2-hydropyrone-4,6-dicarboxylate => 2-Pyrone-4,6-dicarboxylate. 2-Hydroxy-2-hydropyrone-4,6-dicarboxylate + NAD+ <=> 2-Pyrone-4,6-dicarboxylate + NADH + H+ (R04278, EC 1.1.1.312). Catalysed by 2-hydroxy-4-carboxymuconate semialdehyde hemiacetal dehydrogenase: CMV14_06895.
2-Pyrone-4,6-dicarboxylate => (1E)-4-Oxobut-1-ene-1,2,4-tricarboxylate. 2-Pyrone-4,6-dicarboxylate + H2O <=> (1E)-4-Oxobut-1-ene-1,2,4-tricarboxylate (R04277, EC 3.1.1.57). Catalysed by 2-pyrone-4,6-dicarboxylate lactonase: CMV14_06855.
(1E)-4-Oxobut-1-ene-1,2,4-tricarboxylate => 4-Carboxy-4-hydroxy-2-oxoadipate. 4-Carboxy-4-hydroxy-2-oxoadipate <=> (1E)-4-Oxobut-1-ene-1,2,4-tricarboxylate + H2O (R04478, EC 4.2.1.83). Catalysed by 4-oxalmesaconate hydratase: CMV14_06880, CMV14_06945.
4-Carboxy-4-hydroxy-2-oxoadipate <=> Oxaloacetate + Pyruvate (R00350, EC 4.1.3.17). Catalysed by 4-hydroxy-4-methyl-2-oxoglutarate aldolase: ligK, CMV14_06940.
(1E)-4-Oxobut-1-ene-1,2,4-tricarboxylate <=> (1E,3E)-4-Hydroxybuta-1,3-diene-1,2,4-tricarboxylate (R07839, EC 5.3.2.8). Catalysed by 4-oxalomesaconate tautomerase: CMV14_06860.
2-Hydroxy-2-hydropyrone-4,6-dicarboxylate => 2-Pyrone-4,6-dicarboxylate. 2-Hydroxy-2-hydropyrone-4,6-dicarboxylate + NADP+ <=> 2-Pyrone-4,6-dicarboxylate + NADPH + H+ (R04279, EC 1.1.1.312). Catalysed by 2-hydroxy-4-carboxymuconate semialdehyde hemiacetal dehydrogenase: CMV14_06895.
Benzoate => (1R,6S)-1,6-Dihydroxycyclohexa-2,4-diene-1-carboxylate. Benzoate + NADH + H+ + Oxygen <=> (1R,6S)-1,6-Dihydroxycyclohexa-2,4-diene-1-carboxylate + NAD+ (R05621, EC 1.14.12.10). Catalysed by benzoate/toluate 1,2-dioxygenase subunit alpha: CMV14_15895; benzoate/toluate 1,2-dioxygenase subunit beta: CMV14_15890.
Benzoate => (1R,6S)-1,6-Dihydroxycyclohexa-2,4-diene-1-carboxylate. Benzoate + NADPH + H+ + Oxygen <=> (1R,6S)-1,6-Dihydroxycyclohexa-2,4-diene-1-carboxylate + NADP+ (R05622, EC 1.14.12.10). Catalysed by benzoate/toluate 1,2-dioxygenase subunit alpha: CMV14_15895; benzoate/toluate 1,2-dioxygenase subunit beta: CMV14_15890.

The pathway described above: Benzoate degradation - Rhizorhabdus dicambivorans
KEGG pathway rdi00362
Class: Metabolism > Xenobiotics biodegradation and metabolism
